One subsystem of EMBL GEMs Bartonella rattimassiliensis 15908, a genome-scale metabolic model of Bartonella rattimassiliensis 15908: 8 reactions and 8 genes.
The model file names no subsystems; reactions are grouped by the subsystem or pathway that their identifiers have in BiGG, VMH, KEGG or MetaCyc, so a group may be only a fragment of its pathway.

1. ATP synthase (four protons for one ATP) (periplasm), EC 3.6.3.14
   ADP [cytosol] + Phosphate [cytosol] + 4 H+ [periplasm] → ATP [cytosol] + 3 H+ [cytosol] + H2O [cytosol]

2. Cytochrome oxidase bo3 (ubiquinol-8: 4 protons) (periplasm)
   4 H+ [cytosol] + 0.5 O2 [cytosol] + Ubiquinol-8 [cytosol] → H2O [cytosol] + Ubiquinone-8 [cytosol] + 4 H+ [periplasm]
   Genes: WP_007347376.1 and WP_007347377.1 and WP_007347378.1 and WP_007347379.1

3. L-Lactate dehydrogenase (ubiquinone), EC 1.1.2.3
   L-Lactate + Ubiquinone-8 → Pyruvate + Ubiquinol-8  (cytosol)
   Genes: WP_007346848.1

4. L-Lactate dehydrogenase (menaquinone), EC 1.1.2.3
   L-Lactate + Menaquinone 8 → Menaquinol 8 + Pyruvate  (cytosol)
   Genes: WP_007346848.1

5. NADPH Quinone Reductase (Ubiquinone-8)
   H+ + NADPH + Ubiquinone-8 → NADP+ + Ubiquinol-8  (cytosol)
   Genes: WP_007346732.1

6. QRr
   H+ + NADPH + Ubiquinone → NADP+ + Ubiquinol  (cytosol)
   Genes: WP_007346732.1

7. Succinate dehyrdogenase
   FADH2 + Ubiquinone-8 → FAD + Ubiquinol-8  (cytosol)

8. Thioredoxin reductase (NADPH), EC 1.8.1.9
   H+ + NADPH + Oxidized thioredoxin → NADP+ + Reduced thioredoxin  (cytosol)
   Genes: WP_007347013.1 or (WP_007347013.1 and WP_007347286.1)

Genes: WP_007347376.1, WP_007347377.1, WP_007347378.1, WP_007347379.1, WP_007346848.1, WP_007346732.1, WP_007347013.1, WP_007347286.1

Subsystem: Oxidative Phosphorylation